Peptide metabolism in Lactobacillus amylovorus 30SC
Subsystem of AGORA2 Lactobacillus amylovorus 30SC, a genome-scale metabolic model of Lactobacillus amylovorus 30SC, version 2.01. It holds 18 reactions and 2 genes.
Reactions are grouped by the subsystem they have in other AGORA2 strains.

reaction | equation | compartment | EC | gene rule | PMID
ALAASP1c: Hydrolysis of L-alanyl-L-aspartate | L-alanyl-L-aspartate + H2O <=> L-alanine + L-aspartate | cytoplasm | 3.4.11.23 | LAC30SC_RS03300 or LAC30SC_RS07280 | -
ALAGLN1c: Hydrolysis of L-alanyl-L-glutamine | L-alanyl-L-glutamine + H2O <=> L-alanine + L-glutamine | cytoplasm | 3.4.11.23 | LAC30SC_RS03300 or LAC30SC_RS07280 | -
ALAGLU1c: Hydrolysis of L-alanyl-L-glutamate | L-alanyl-L-glutamate + H2O <=> L-alanine + L-glutamate | cytoplasm | 3.4.11.23 | LAC30SC_RS03300 or LAC30SC_RS07280 | -
ALAGLY1c: Hydrolysis of L-alanylglycine | L-alanylglycine + H2O <=> L-alanine + Glycine | cytoplasm | 3.4.11.23 | LAC30SC_RS03300 or LAC30SC_RS07280 | -
ALAHIS1c: Hydrolysis of L-alanyl-L-histidine | L-alanyl-L-histidine + H2O <=> L-alanine + L-histidine | cytoplasm | 3.4.11.23 | LAC30SC_RS03300 or LAC30SC_RS07280 | -
ALALEU1c: Hydrolysis of L-alanyl-L-leucine | L-alanyl-L-leucine + H2O <=> L-alanine + L-leucine | cytoplasm | 3.4.11.23 | LAC30SC_RS03300 or LAC30SC_RS07280 | -
ALATHR1c: Hydrolysis of L-alanyl-L-threonine | L-alanyl-L-threonine + H2O <=> L-alanine + L-threonine | cytoplasm | 3.4.11.23 | LAC30SC_RS03300 or LAC30SC_RS07280 | -
METALA1c: Hydrolysis of L-methionyl-L-alanine | H2O + L-methionyl-L-alanine <=> L-alanine + L-methionine | cytoplasm | 3.4.11.23 | LAC30SC_RS03300 or LAC30SC_RS07280 | -
GLYMET1c: Hydrolysis of Glycyl-L-methionine | Glycyl-L-methionine + H2O <=> Glycine + L-methionine | cytoplasm | 3.4.11.23 | LAC30SC_RS03300 or LAC30SC_RS07280 | -
GLYASN1c: Hydrolysis of Glycyl-L-asparagine | Glycyl-L-asparagine + H2O <=> L-asparagine + Glycine | cytoplasm | 3.4.11.23 | LAC30SC_RS03300 or LAC30SC_RS07280 | -
GLYASP1c: Hydrolysis of Glycyl-L-aspartate | Glycyl-L-aspartate + H2O <=> L-aspartate + Glycine | cytoplasm | 3.4.11.23 | LAC30SC_RS03300 or LAC30SC_RS07280 | -
GLYGLN1c: Hydrolysis of Glycyl-L-glutamine | Glycyl-L-glutamine + H2O <=> L-glutamine + Glycine | cytoplasm | 3.4.11.23 | LAC30SC_RS03300 or LAC30SC_RS07280 | -
GLYGLU1c: Hydrolysis of Glycyl-L-glutamate | Glycyl-L-glutamate + H2O <=> L-glutamate + Glycine | cytoplasm | 3.4.11.23 | LAC30SC_RS03300 or LAC30SC_RS07280 | -
GLYLEUHYDROc: Hydrolysis of Glycylleucine | Glycylleucine + H2O <=> Glycine + L-leucine | cytoplasm | 3.4.11.2 | LAC30SC_RS03300 or LAC30SC_RS07280 | -
GLYPHEHYc: Hydrolysis of Glycylphenylalanine | Glycylphenylalanine + H2O <=> Glycine + L-phenylalanine | cytoplasm | 3.4.11.2 | LAC30SC_RS03300 or LAC30SC_RS07280 | -
GLYPROPRO1c: Hydrolysis of Prolylglycine | Glycylproline + H2O <=> Glycine + L-proline | cytoplasm | 3.4.13.18 | LAC30SC_RS03300 or LAC30SC_RS07280 | -
GLYTYR1c: Hydrolysis of Glycyl-L-tyrosine | Glycyl-L-tyrosine + H2O <=> Glycine + L-tyrosine | cytoplasm | 3.4.11.23 | LAC30SC_RS03300 or LAC30SC_RS07280 | -
AMPTASEGC: Gly-Cys aminopeptidase | Gly-Cys + H2O => L-cysteine + Glycine | cytoplasm | - | LAC30SC_RS03300 or LAC30SC_RS07280 | -

Genes: LAC30SC_RS03300, LAC30SC_RS07280